Tetrahydrofolate biosynthesis in Actinotalea bogoriensis 69B4 = DSM 16987

Class: Cofactor biosynthesis. Proteins placed by automatic annotation (unreviewed entries).

Sub-pathway: 2-amino-4-hydroxy-6-hydroxymethyl-7,8-dihydropteridine diphosphate from 7,8-dihydroneopterin triphosphate
Step 3 of 4: dihydroneopterin aldolase (EC 4.1.2.25). Genes: N869_12800 (A0A0A0BIJ5)
  7,8-dihydroneopterin = 6-hydroxymethyl-7,8-dihydropterin + glycolaldehyde [RHEA:10540]
Step 4 of 4: 2-amino-4-hydroxy-6-hydroxymethyldihydropteridine diphosphokinase (EC 2.7.6.3). Genes: N869_09455 (A0A0A0BJT4)
  6-hydroxymethyl-7,8-dihydropterin + ATP = (7,8-dihydropterin-6-yl)methyl diphosphate + AMP + H(+) [RHEA:11412]

Sub-pathway: 7,8-dihydrofolate from 2-amino-4-hydroxy-6-hydroxymethyl-7,8-dihydropteridine diphosphate and 4-aminobenzoate
Step 1 of 2: dihydropteroate synthase (EC 2.5.1.15). Genes: N869_07205 (A0A0A0BM68)
  (7,8-dihydropterin-6-yl)methyl diphosphate + 4-aminobenzoate = 7,8-dihydropteroate + diphosphate [RHEA:19949]

Sub-pathway: 5,6,7,8-tetrahydrofolate from 7,8-dihydrofolate
Step 1 of 1: dihydrofolate reductase (EC 1.5.1.3). Genes: N869_00220 (A0A0A0BXB3)
  (6S)-5,6,7,8-tetrahydrofolate + NADP(+) = 7,8-dihydrofolate + NADPH + H(+) [RHEA:15009]
